L-proline degradation into L-glutamate in Podilymbus podiceps

Class: Amino-acid degradation. Proteins placed by automatic annotation (unreviewed entries).

Sub-pathway: L-glutamate from L-proline
Step 2 of 2: L-glutamate gamma-semialdehyde dehydrogenase (EC 1.2.1.88). Genes: Aldh4a1 (PODPOD_R07973, A0A7L0T547)
  L-glutamate 5-semialdehyde + NAD(+) + H2O = L-glutamate + NADH + 2 H(+) [RHEA:30235]
